MapMan bin: Protein modification > targeting peptide maturation > endomembrane system > gamma secretase complex > component NCT
Species: Cenchrus purpureus
Database: MapMan bin assignment (PLAZA 5.0)
Identifier: 18.11.1.5.2
Parent bin: Protein modification > targeting peptide maturation > endomembrane system > gamma secretase complex

Genes assigned to this bin (2):
- GWHGAORA025202
- GWHGAORA060657
